# Quorum sensing - Arcobacter roscoffensis
KEGG pathway aros02024
Organism: Arcobacter roscoffensis (Prokaryotes > Bacteria > Campylobacterota > Arcobacter)
The steps and any description are KEGG's general ones. This genome's genes are matched to them by orthology.
Class: Cellular Processes > Cellular community - prokaryotes

Interactions and regulation (reference wiring, genes placed by orthology)
* luxS is linked to NJU99_12950 [luxP] via AI-2.
* luxS is linked to R-THMF (relation type not given).

Genes
* luxS (NJU99_01075): S-ribosylhomocysteine lyase [K07173; EC 4.4.1.21]
* NJU99_12950: substrate-binding domain-containing protein [K10910]
* NJU99_04265: anthranilate synthase component I family protein [K01657; EC 4.1.3.27]
* NJU99_12570: aminodeoxychorismate/anthranilate synthase component II [K01658; EC 4.1.3.27]
* NJU99_13455: 3-deoxy-7-phosphoheptulonate synthase class II [K01626; EC 2.5.1.54]
* NJU99_02125: branched-chain amino acid ABC transporter substrate-binding protein [K01999]
* NJU99_06375: ABC transporter substrate-binding protein [K01999]
* NJU99_11370: ABC transporter substrate-binding protein [K01999]
* NJU99_02130: branched-chain amino acid ABC transporter permease [K01997]
* NJU99_06380: branched-chain amino acid ABC transporter permease [K01997]
* NJU99_02135: branched-chain amino acid ABC transporter permease [K01998]
* NJU99_06385: branched-chain amino acid ABC transporter permease [K01998]
* NJU99_02140: ABC transporter ATP-binding protein [K01995]
* NJU99_06390: ABC transporter ATP-binding protein [K01995]
* NJU99_02145: ABC transporter ATP-binding protein [K01996]
* NJU99_06395: ABC transporter ATP-binding protein [K01996]
* NJU99_06195: long-chain fatty acid--CoA ligase [K01897; EC 6.2.1.3]
* NJU99_12850: acyl--CoA ligase [K01897; EC 6.2.1.3]
* NJU99_05685: response regulator [K13815]
* ribA (NJU99_05615): GTP cyclohydrolase II [K01497; EC 3.5.4.25]
* ribA (NJU99_07715): GTP cyclohydrolase II [K01497; EC 3.5.4.25]
* ribD (NJU99_01930): bifunctional diaminohydroxyphosphoribosylaminopyrimidine deaminase/5-amino-6-(5-phosphoribosylamino)uracil reductase RibD [K11752; EC 3.5.4.26, 1.1.1.193]
* NJU99_01150: peptide-binding protein [K02035]
* NJU99_12870: ABC transporter substrate-binding protein [K02035]
* NJU99_12875: ABC transporter permease [K02033]
* NJU99_13505: ABC transporter permease [K02033]
* NJU99_10030: ABC transporter permease [K02034]
* NJU99_12880: ABC transporter permease [K02034]
* NJU99_12470: ATP-binding cassette domain-containing protein [K02031]
* NJU99_12885: ATP-binding cassette domain-containing protein [K02031]
* yidC (NJU99_11340): membrane protein insertase YidC [K03217]
* secE (NJU99_12415): preprotein translocase subunit SecE [K03073]
* secG (NJU99_14610): preprotein translocase subunit SecG [K03075]
* secY (NJU99_04765): preprotein translocase subunit SecY [K03076]
* yajC (NJU99_02695): preprotein translocase subunit YajC [K03210]
* NJU99_05805: DEAD/DEAH box helicase [K03070; EC 7.4.2.8]
* secA (NJU99_09095): preprotein translocase subunit SecA [K03070; EC 7.4.2.8]
* ftsY (NJU99_10055): signal recognition particle-docking protein FtsY [K03110]
* ffh (NJU99_12165): signal recognition particle protein [K03106; EC 3.6.5.4]
